Organism: Arabidopsis thaliana
Source: MapMan bin assignment (Mercator4 X4, Ensembl Plants 39)

Genes assigned to this bin (1):
- PARC6 (plastid division protein)

MapMan bin: Cell cycle > organelle machineries > organelle fission > plastid division > PARC6 FtsZ assembly regulator
Identifier: 13.5.2.2.7
Parent bin: Cell cycle > organelle machineries > organelle fission > plastid division
